Benzoate degradation - Owariibacterium komagatae
KEGG pathway oko00362
Organism: Owariibacterium komagatae (Prokaryotes > Bacteria > Clostridia > Owariibacterium)
Derived from the reference map by orthology, which does not show that the pathway is active here.
Only part of this genome's gene assignments is listed here.
Class: Metabolism > Xenobiotics biodegradation and metabolism

## Reactions
* Glutaconyl-1-CoA => Crotonoyl-CoA. Glutaconyl-1-CoA <=> Crotonoyl-CoA + CO2 (R03028, EC 1.3.8.6, 7.2.4.5). Catalysed by carboxybiotin decarboxylase: Ruko_00560.
